EMBL GEMs Azoarcus toluclasticus ATCC 700605 MF63: Transport, Inner Membrane (part 1 of 2)
Organism: Azoarcus toluclasticus ATCC 700605 MF63
160 reactions and 92 genes.
The model file names no subsystems; reactions are grouped by the subsystem or pathway that their identifiers have in BiGG, VMH, KEGG or MetaCyc, so a group may be only a fragment of its pathway.

1. 1,2 diacylglycerol transport via flipping (periplasm to cytoplasm, n-C16:1) (12DGR161tipp)
   1,2-Diacyl-sn-glycerol (dihexadec-9-enoyl, n-C16:1) [periplasm] -> 1,2-Diacyl-sn-glycerol (dihexadec-9-enoyl, n-C16:1) [cytosol]

2. 2-Acyl-sn-glycero-3-phosphoethanolamine (n-C12:0) transporter via facilitated diffusion (periplasm) (2AGPE120tipp)
   2-Acyl-sn-glycero-3-phosphoethanolamine (n-C12:0) [periplasm] -> 2-Acyl-sn-glycero-3-phosphoethanolamine (n-C12:0) [cytosol]
   Genes: WP_018989990.1

3. 2-Acyl-sn-glycero-3-phosphoethanolamine (n-C14:0) transporter via facilitated diffusion (periplasm) (2AGPE140tipp)
   2-Acyl-sn-glycero-3-phosphoethanolamine (n-C14:0) [periplasm] -> 2-Acyl-sn-glycero-3-phosphoethanolamine (n-C14:0) [cytosol]
   Genes: WP_018989990.1

4. 2-Acyl-sn-glycero-3-phosphoethanolamine (n-C14:1) transporter via facilitated diffusion (periplasm) (2AGPE141tipp)
   2-Acyl-sn-glycero-3-phosphoethanolamine (n-C14:1) [periplasm] -> 2-Acyl-sn-glycero-3-phosphoethanolamine (n-C14:1) [cytosol]
   Genes: WP_018989990.1

5. 2-Acyl-sn-glycero-3-phosphoethanolamine (n-C16:0) transporter via facilitated diffusion (periplasm) (2AGPE160tipp)
   2-Acyl-sn-glycero-3-phosphoethanolamine (n-C16:0) [periplasm] -> 2-Acyl-sn-glycero-3-phosphoethanolamine (n-C16:0) [cytosol]
   Genes: WP_018989990.1

6. 2-Acyl-sn-glycero-3-phosphoethanolamine (n-C16:1) transporter via facilitated diffusion (periplasm) (2AGPE161tipp)
   2-Acyl-sn-glycero-3-phosphoethanolamine (n-C16:1) [periplasm] -> 2-Acyl-sn-glycero-3-phosphoethanolamine (n-C16:1) [cytosol]
   Genes: WP_018989990.1

7. 2-Acyl-sn-glycero-3-phosphoethanolamine (n-C18:0) transporter via facilitated diffusion (periplasm) (2AGPE180tipp)
   2-Acyl-sn-glycero-3-phosphoethanolamine (n-C18:0) [periplasm] -> 2-Acyl-sn-glycero-3-phosphoethanolamine (n-C18:0) [cytosol]
   Genes: WP_018989990.1

8. 2-Acyl-sn-glycero-3-phosphoethanolamine (n-C18:1) transporter via facilitated diffusion (periplasm) (2AGPE181tipp)
   2-Acyl-sn-glycero-3-phosphoethanolamine (n-C18:1) [periplasm] -> 2-Acyl-sn-glycero-3-phosphoethanolamine (n-C18:1) [cytosol]
   Genes: WP_018989990.1

9. 2-Acyl-sn-glycero-3-phosphoglycerol (n-C12:0) transporter via facilitated diffusion (periplasm) (2AGPG120tipp)
   2-Acyl-sn-glycero-3-phosphoglycerol (n-C12:0) [periplasm] -> 2-Acyl-sn-glycero-3-phosphoglycerol (n-C12:0) [cytosol]
   Genes: WP_018989990.1

10. 2-Acyl-sn-glycero-3-phosphoglycerol (n-C14:0) transporter via facilitated diffusion (periplasm) (2AGPG140tipp)
   2-Acyl-sn-glycero-3-phosphoglycerol (n-C14:0) [periplasm] -> 2-Acyl-sn-glycero-3-phosphoglycerol (n-C14:0) [cytosol]
   Genes: WP_018989990.1

11. 2-Acyl-sn-glycero-3-phosphoglycerol (n-C14:1) transporter via facilitated diffusion (periplasm) (2AGPG141tipp)
   2-Acyl-sn-glycero-3-phosphoglycerol (n-C14:1) [periplasm] -> 2-Acyl-sn-glycero-3-phosphoglycerol (n-C14:1) [cytosol]
   Genes: WP_018989990.1

12. 2-Acyl-sn-glycero-3-phosphoglycerol (n-C16:0) transporter via facilitated diffusion (periplasm) (2AGPG160tipp)
   2-Acyl-sn-glycero-3-phosphoglycerol (n-C16:0) [periplasm] -> 2-Acyl-sn-glycero-3-phosphoglycerol (n-C16:0) [cytosol]
   Genes: WP_018989990.1

13. 2-Acyl-sn-glycero-3-phosphoglycerol (n-C16:1) transporter via facilitated diffusion (periplasm) (2AGPG161tipp)
   2-Acyl-sn-glycero-3-phosphoglycerol (n-C16:1) [periplasm] -> 2-Acyl-sn-glycero-3-phosphoglycerol (n-C16:1) [cytosol]
   Genes: WP_018989990.1

14. 2-Acyl-sn-glycero-3-phosphoglycerol (n-C18:0) transporter via facilitated diffusion (periplasm) (2AGPG180tipp)
   2-Acyl-sn-glycero-3-phosphoglycerol (n-C18:0) [periplasm] -> 2-Acyl-sn-glycero-3-phosphoglycerol (n-C18:0) [cytosol]
   Genes: WP_018989990.1

15. 2-Acyl-sn-glycero-3-phosphoglycerol (n-C18:1) transporter via facilitated diffusion (periplasm) (2AGPG181tipp)
   2-Acyl-sn-glycero-3-phosphoglycerol (n-C18:1) [periplasm] -> 2-Acyl-sn-glycero-3-phosphoglycerol (n-C18:1) [cytosol]
   Genes: WP_018989990.1

16. 2DHGLCNkt tpp (2DHGLCNkt_tpp)
   H+ [periplasm] + 2-Dehydro-D-gluconate [periplasm] -> H+ [cytosol] + 2-Dehydro-D-gluconate [cytosol]

17. 3,4DHBZ1t LPAREN pp RPAREN (3_4DHBZ1t_pp)
   H+ [periplasm] + 3,4-Dihydroxybenzoate [periplasm] <-> H+ [cytosol] + 3,4-Dihydroxybenzoate [cytosol]
   Genes: WP_084600592.1

18. H+/Isovalerate symport (periplasm) (3MBt2pp)
   H+ [periplasm] + 3-Methylbutanoic acid [periplasm] -> H+ [cytosol] + 3-Methylbutanoic acid [cytosol]
   Genes: WP_018990969.1

19. Na+/Isovalerate symport (periplasm) (3MBt4pp)
   Sodium [periplasm] + 3-Methylbutanoic acid [periplasm] -> Sodium [cytosol] + 3-Methylbutanoic acid [cytosol]
   Genes: WP_018990969.1

20. 4-hydroxybenzoaldehyde transport in via proton symport  (periplasm) (4HBALDt2pp)
   H+ [periplasm] + 4-Hydroxybenzaldehyde [periplasm] -> H+ [cytosol] + 4-Hydroxybenzaldehyde [cytosol]

21. 4 hydroxyphenylacetate transport in via proton symport periplasm (4HOXPACt2pp)
   H+ [periplasm] + 4-Hydroxyphenylacetate [periplasm] -> H+ [cytosol] + 4-Hydroxyphenylacetate [cytosol]
   Genes: WP_018990147.1

22. Acetate reversible transport via proton symport (periplasm) (ACt2rpp)
   Acetate [periplasm] + H+ [periplasm] <-> Acetate [cytosol] + H+ [cytosol]
   Genes: WP_018990969.1 or WP_018991896.1

23. Na+/Acetate symport (periplasm) (ACt4pp)
   Acetate [periplasm] + Sodium [periplasm] <-> Acetate [cytosol] + Sodium [cytosol]
   Genes: WP_018988156.1 or WP_018990969.1

24. D-alanyl-D-alanine (DalaDala) transport via ABC system (periplasm) (ALAALAabcpp)
   ATP [cytosol] + H2O [cytosol] + D-Alanyl-D-alanine [periplasm] -> ADP [cytosol] + D-Alanyl-D-alanine [cytosol] + H+ [cytosol] + Phosphate [cytosol]

25. Allantoin transport in via proton symport (periplasm) (ALLTNt2rpp)
   Allantoin [periplasm] + H+ [periplasm] <-> Allantoin [cytosol] + H+ [cytosol]
   Genes: WP_018992806.1

26. L-arabinose transport via proton antiport (periplasm) (ARBt3ipp)
   L-Arabinose [cytosol] + H+ [periplasm] -> H+ [cytosol] + L-Arabinose [periplasm]
   Genes: WP_018992131.1

27. Arsenite transporter via sodium antiport (periplasm) (ASO3t4pp)
   Arsenite [cytosol] + Sodium [periplasm] -> Sodium [cytosol] + Arsenite [periplasm]
   Genes: WP_018990473.1

28. L-aspartate transport via ABC system (periplasm) (ASPabcpp), EC 3.6.3.21
   ATP [cytosol] + H2O [cytosol] + L-Aspartate [periplasm] -> ADP [cytosol] + L-Aspartate [cytosol] + H+ [cytosol] + Phosphate [cytosol]
   Genes: (WP_018989275.1 and WP_018989276.1 and WP_018992814.1 and WP_018992816.1) or (WP_018989276.1 and WP_018992814.1 and WP_018992816.1 and WP_018992817.1) or (WP_018992814.1 and WP_018992816.1 and WP_018992817.1 and WP_018992818.1)

29. Aspartate transport via proton symport (2 H) (periplasm) (ASPt2_2pp)
   L-Aspartate [periplasm] + 2 H+ [periplasm] -> L-Aspartate [cytosol] + 2 H+ [cytosol]
   Genes: WP_018991896.1

30. Butanesulfonate transport via ABC system (periplasm) (BUTSO3abcpp)
   ATP [cytosol] + H2O [cytosol] + Butanesulfonate [periplasm] -> ADP [cytosol] + Butanesulfonate [cytosol] + H+ [cytosol] + Phosphate [cytosol]
   Genes: (WP_018989971.1 and WP_018991171.1 and WP_018991172.1) or (WP_018990426.1 and WP_018991171.1 and WP_018991172.1) or (WP_018990426.1 and WP_018991171.1 and WP_018991177.1) or (WP_018990426.1 and WP_018991171.1 and WP_018992930.1)

31. Butyrate transport via proton symport, reversible (periplasm) (BUTt2rpp)
   Butyrate (n-C4:0) [periplasm] + H+ [periplasm] <-> Butyrate (n-C4:0) [cytosol] + H+ [cytosol]
   Genes: WP_018990969.1

32. Butyrate transport via sodium symport (periplasm) (BUTt4pp)
   Butyrate (n-C4:0) [periplasm] + Sodium [periplasm] -> Butyrate (n-C4:0) [cytosol] + Sodium [cytosol]
   Genes: WP_018990969.1

33. Benzoate transport in via proton symport (periplasm) (BZt1pp)
   H+ [periplasm] + Benzoate [periplasm] -> H+ [cytosol] + Benzoate [cytosol]
   Genes: WP_018991488.1 or WP_018991896.1

34. Calcium transport via ABC system (periplasm) (CA2abcpp), EC 3.6.3.8
   ATP [cytosol] + H2O [cytosol] + Calcium [periplasm] -> ADP [cytosol] + Calcium [cytosol] + H+ [cytosol] + Phosphate [cytosol]
   Genes: WP_026296007.1

35. Choline transport via proton symport (periplasm) (CHLt2pp)
   Choline [periplasm] + H+ [periplasm] -> Choline [cytosol] + H+ [cytosol]
   Genes: WP_018992376.1

36. CO2 transporter via diffusion (periplasm) (CO2tpp)
   CO2 [periplasm] <-> CO2 [cytosol]
   Genes: none (spontaneous)

37. Conyferyl alcohol transport via diffusion   periplasm (CONFRLtpp)
   Coniferol [periplasm] <-> Coniferol [cytosol]

38. L-carnitine outward transport (H+ antiport) (CRNt2rpp)
   L-Carnitine [periplasm] + H+ [periplasm] <-> L-Carnitine [cytosol] + H+ [cytosol]
   Genes: WP_026296213.1

39. Crotonobetaine transport via ABC system (periplasm) (CTBTabcpp)
   ATP [cytosol] + H2O [cytosol] + Crotonobetaine [periplasm] -> ADP [cytosol] + Crotonobetaine [cytosol] + H+ [cytosol] + Phosphate [cytosol]

40. Cronobetaine outward transport (H+ antiport) (CTBTt2rpp)
   Crotonobetaine [periplasm] + H+ [periplasm] <-> Crotonobetaine [cytosol] + H+ [cytosol]
   Genes: WP_026296213.1

41. D-alanine transport in via proton symport (periplasm) (DALAt2pp)
   D-Alanine [periplasm] + H+ [periplasm] -> D-Alanine [cytosol] + H+ [cytosol]

42. D-lactate transport via proton symport (periplasm) (D_LACt2pp)
   H+ [periplasm] + D-Lactate [periplasm] <-> H+ [cytosol] + D-Lactate [cytosol]
   Genes: WP_018990018.1

43. Ethanesulfonate transport via ABC system (periplasm) (ETHSO3abcpp)
   ATP [cytosol] + H2O [cytosol] + Ethanesulfonate [periplasm] -> ADP [cytosol] + Ethanesulfonate [cytosol] + H+ [cytosol] + Phosphate [cytosol]
   Genes: (WP_018989971.1 and WP_018991171.1 and WP_018991172.1) or (WP_018990426.1 and WP_018991171.1 and WP_018991172.1) or (WP_018990426.1 and WP_018991171.1 and WP_018991177.1) or (WP_018990426.1 and WP_018991171.1 and WP_018992930.1) or (WP_018991170.1 and WP_018991175.1 and WP_018991177.1)

44. Ethanol reversible transport via diffusion (periplasm) (ETOHtrpp)
   Ethanol [periplasm] <-> Ethanol [cytosol]
   Genes: none (spontaneous)

45. Fatty-acid--CoA ligase (isobutanoate transport via vectoral Co-A coupling) (FACOAL40It2pp)
   ATP [cytosol] + Coenzyme A [cytosol] + H+ [periplasm] + Isobutyrate [periplasm] -> AMP [cytosol] + H+ [cytosol] + Diphosphate [cytosol] + Isobutyryl-CoA [cytosol]
   Genes: WP_018988984.1

46. Fatty-acid--CoA ligase (butanoate transport via vectoral Co-A coupling) (FACOAL40t2pp)
   ATP [cytosol] + Coenzyme A [cytosol] + Butyrate (n-C4:0) [periplasm] + H+ [periplasm] -> AMP [cytosol] + Butanoyl-CoA [cytosol] + H+ [cytosol] + Diphosphate [cytosol]
   Genes: WP_018988984.1

47. Fatty-acid--CoA ligase (isovalerate transport via vectoral Co-A coupling) (FACOAL50It2pp)
   ATP [cytosol] + Coenzyme A [cytosol] + H+ [periplasm] + 3-Methylbutanoic acid [periplasm] -> AMP [cytosol] + H+ [cytosol] + Diphosphate [cytosol] + Isovaleryl-CoA [cytosol]
   Genes: WP_018988984.1

48. Iron (III) transport via ABC system (GTP) (periplasm) (FE3Gabcpp)
   GTP [cytosol] + H2O [cytosol] + Fe3+ [periplasm] -> Fe3+ [cytosol] + GDP [cytosol] + H+ [cytosol] + Phosphate [cytosol]
   Genes: WP_018989181.1

49. Enterochelin transport2 via ABC system periplasm (FEENTER2tpp)
   ATP [cytosol] + Enterochelin [cytosol] + H2O [cytosol] -> ADP [cytosol] + H+ [cytosol] + Phosphate [cytosol] + Enterochelin [periplasm]
   Genes: WP_084600397.1

50. Fumarate transport via proton symport (2 H) (periplasm) (FUMt2_2pp)
   Fumarate [periplasm] + 2 H+ [periplasm] -> Fumarate [cytosol] + 2 H+ [cytosol]
   Genes: WP_018991896.1

51. D-galacturonate transport via proton symport, reversible (periplasm) (GALURt2rpp)
   D-Galacturonate [periplasm] + H+ [periplasm] <-> D-Galacturonate [cytosol] + H+ [cytosol]
   Genes: WP_018993051.1

52. D-glucuronate transport via proton symport, reversible (periplasm) (GLCURt2rpp)
   D-Glucuronate [periplasm] + H+ [periplasm] <-> D-Glucuronate [cytosol] + H+ [cytosol]
   Genes: WP_018993051.1

53. L-glutamate transport via ABC system (periplasm) (GLUabcpp), EC 3.6.3.21
   ATP [cytosol] + H2O [cytosol] + L-Glutamate [periplasm] -> ADP [cytosol] + L-Glutamate [cytosol] + H+ [cytosol] + Phosphate [cytosol]
   Genes: (WP_018989275.1 and WP_018989276.1 and WP_018992814.1 and WP_018992816.1) or (WP_018989276.1 and WP_018992814.1 and WP_018992816.1 and WP_018992817.1) or (WP_018992814.1 and WP_018992816.1 and WP_018992817.1 and WP_018992818.1)

54. Glycine betaine transport via proton symport (periplasm) (GLYBt2pp)
   Glycine betaine [periplasm] + H+ [periplasm] -> Glycine betaine [cytosol] + H+ [cytosol]
   Genes: WP_026296213.1

55. Sn-Glycerol 3-phosphate transport via ABC system (periplasm) (GLYC3Pabcpp), EC 3.6.3.20
   ATP [cytosol] + H2O [cytosol] + Glycerol 3-phosphate [periplasm] -> ADP [cytosol] + Glycerol 3-phosphate [cytosol] + H+ [cytosol] + Phosphate [cytosol]

56. Glycolate transport via proton symport, reversible (periplasm) (GLYCLTt2rpp)
   Glycolate [periplasm] + H+ [periplasm] <-> Glycolate [cytosol] + H+ [cytosol]
   Genes: WP_018990018.1

57. Glycolate transport via sodium symport (periplasm) (GLYCLTt4pp)
   Glycolate [periplasm] + Sodium [periplasm] -> Glycolate [cytosol] + Sodium [cytosol]
   Genes: WP_018988156.1

58. Glycerol transport via channel (periplasm) (GLYCtpp)
   Glycerol [cytosol] <-> Glycerol [periplasm]
   Genes: none (spontaneous)

59. Guanine transport via diffusion (periplasm) (GUAtpp)
   Guanine [periplasm] <-> Guanine [cytosol]

60. H2O transport via diffusion (periplasm) (H2Otpp)
   H2O [periplasm] <-> H2O [cytosol]
   Genes: none (spontaneous)

61. Hydrogen transport diffusion (periplasm) (H2tpp)
   H2 [periplasm] <-> H2 [cytosol]
   Genes: none (spontaneous)

62. L-isoleucine transport via ABC system (periplasm) (ILEabcpp)
   ATP [cytosol] + H2O [cytosol] + L-Isoleucine [periplasm] -> ADP [cytosol] + H+ [cytosol] + L-Isoleucine [cytosol] + Phosphate [cytosol]
   Genes: (WP_018988121.1 and WP_018988730.1 and WP_018989548.1 and WP_026295755.1 and WP_026296306.1) or (WP_018988122.1 and WP_018991526.1 and WP_018991527.1 and WP_018991529.1 and WP_026296157.1) or (WP_018988124.1 and WP_018991527.1 and WP_018991528.1 and WP_018991529.1 and WP_026296157.1)

63. Isethionate transport via ABC system (periplasm) (ISETACabcpp)
   ATP [cytosol] + H2O [cytosol] + Isethionic acid [periplasm] -> ADP [cytosol] + H+ [cytosol] + Isethionic acid [cytosol] + Phosphate [cytosol]
   Genes: (WP_018989971.1 and WP_018991171.1 and WP_018991172.1) or (WP_018990426.1 and WP_018991171.1 and WP_018991172.1) or (WP_018990426.1 and WP_018991171.1 and WP_018991177.1) or (WP_018990426.1 and WP_018991171.1 and WP_018992930.1) or (WP_018991170.1 and WP_018991175.1 and WP_018991177.1)

64. KDO(2)-lipid IV A transport via ABC system (periplasm) (K2L4Aabcpp)
   ATP [cytosol] + H2O [cytosol] + KDO(2)-lipid IV(A) [cytosol] -> ADP [cytosol] + H+ [cytosol] + Phosphate [cytosol] + KDO(2)-lipid IV(A) [periplasm]
   Genes: WP_018988360.1 or WP_018988444.1

65. L-alanyl-L-glutamate transport in via proton symport (periplasm) (LALALGLUtpp)
   L-alanine-L-glutamate [periplasm] + H+ [periplasm] -> L-alanine-L-glutamate [cytosol] + H+ [cytosol]

66. L-leucine transport via ABC system (periplasm) (LEUabcpp)
   ATP [cytosol] + H2O [cytosol] + L-Leucine [periplasm] -> ADP [cytosol] + H+ [cytosol] + L-Leucine [cytosol] + Phosphate [cytosol]
   Genes: (WP_018991527.1 and WP_018991528.1 and WP_018991529.1 and WP_026296157.1) or (WP_018988121.1 and WP_018988730.1 and WP_018989548.1 and WP_026295755.1 and WP_026296306.1) or (WP_018988122.1 and WP_018988124.1 and WP_018991527.1 and WP_018991529.1 and WP_026296157.1) or (WP_018988122.1 and WP_018988499.1 and WP_018991527.1 and WP_018991529.1 and WP_026296157.1) or (WP_018988122.1 and WP_018988501.1 and WP_018991527.1 and WP_018991529.1 and WP_026296157.1) or (WP_018988122.1 and WP_018991526.1 and WP_018991527.1 and WP_018991529.1 and WP_026296157.1) or (WP_018988124.1 and WP_018991527.1 and WP_018991528.1 and WP_018991529.1 and WP_026296157.1)

67. L-lactate reversible transport via proton symport (periplasm) (L_LACt2rpp)
   H+ [periplasm] + L-Lactate [periplasm] <-> H+ [cytosol] + L-Lactate [cytosol]
   Genes: WP_018990018.1

68. D-Malate transport via proton symport (2 H) (periplasm) (MALDt2_2pp)
   2 H+ [periplasm] + D-Malate [periplasm] -> 2 H+ [cytosol] + D-Malate [cytosol]
   Genes: WP_018991896.1

69. Methanol reversible transport via diffusion (periplasm) (MEOHtrpp)
   Methanol [periplasm] <-> Methanol [cytosol]
   Genes: none (spontaneous)

70. Methanesulfonate transport via ABC system (periplasm) (MSO3abcpp)
   ATP [cytosol] + H2O [cytosol] + Methanesulfonate [periplasm] -> ADP [cytosol] + H+ [cytosol] + Methanesulfonate [cytosol] + Phosphate [cytosol]
   Genes: (WP_018989971.1 and WP_018991171.1 and WP_018991172.1) or (WP_018990426.1 and WP_018991171.1 and WP_018991172.1) or (WP_018990426.1 and WP_018991171.1 and WP_018991177.1) or (WP_018990426.1 and WP_018991171.1 and WP_018992930.1) or (WP_018991170.1 and WP_018991175.1 and WP_018991177.1)

71. XYLtpp (M_XYLtpp)
   M-Xylene [periplasm] <-> M-Xylene [cytosol]

72. Nitrate transport via ABC system (periplasm) (NO3abcpp), EC 3.6.3.26
   ATP [cytosol] + H2O [cytosol] + Nitrate [periplasm] -> ADP [cytosol] + H+ [cytosol] + Nitrate [cytosol] + Phosphate [cytosol]
   Genes: WP_018989018.1 and WP_026295810.1

73. Nitrate transport in via proton symport (periplasm) (NO3t2pp)
   H+ [periplasm] + Nitrate [periplasm] -> H+ [cytosol] + Nitrate [cytosol]
   Genes: WP_018991991.1

74. Oxaloacetate transport via proton symport 2 H  periplasm (OAAt2_2pp)
   2 H+ [periplasm] + Oxaloacetate [periplasm] -> 2 H+ [cytosol] + Oxaloacetate [cytosol]
   Genes: WP_018991896.1

75. Ornithine transport via ABC system (periplasm) (ORNabcpp), EC 3.6.3.21
   ATP [cytosol] + H2O [cytosol] + Ornithine [periplasm] -> ADP [cytosol] + H+ [cytosol] + Ornithine [cytosol] + Phosphate [cytosol]
   Genes: WP_018990395.1 and WP_018990396.1 and WP_018990397.1 and WP_026295989.1

76. Orotate transport via proton symport (2 H) (periplasm) (OROTt2_2pp)
   2 H+ [periplasm] + Orotate [periplasm] -> 2 H+ [cytosol] + Orotate [cytosol]
   Genes: WP_018991896.1

77. Oxalate:Formate antiporter (periplasm) (OXFOt4pp)
   Formate [cytosol] + Oxalate [periplasm] <-> Oxalate [cytosol] + Formate [periplasm]
   Genes: WP_018989238.1

78. Phosphatidate transport via ABC system (n-C12:0, periplasm) (PA120abcpp)
   ATP [cytosol] + H2O [cytosol] + 1,2-didodecanoyl-sn-glycerol 3-phosphate [cytosol] -> ADP [cytosol] + H+ [cytosol] + Phosphate [cytosol] + 1,2-didodecanoyl-sn-glycerol 3-phosphate [periplasm]
   Genes: WP_018988360.1 or WP_018988444.1

79. Phosphatidate transport via ABC system (n-C14:0, periplasm) (PA140abcpp)
   ATP [cytosol] + H2O [cytosol] + 1,2-ditetradecanoyl-sn-glycerol 3-phosphate [cytosol] -> ADP [cytosol] + H+ [cytosol] + Phosphate [cytosol] + 1,2-ditetradecanoyl-sn-glycerol 3-phosphate [periplasm]
   Genes: WP_018988360.1 or WP_018988444.1

80. Phosphatidate transport via ABC system (n-C14:1, periplasm) (PA141abcpp)
   ATP [cytosol] + H2O [cytosol] + 1,2-ditetradec-7-enoyl-sn-glycerol 3-phosphate [cytosol] -> ADP [cytosol] + H+ [cytosol] + Phosphate [cytosol] + 1,2-ditetradec-7-enoyl-sn-glycerol 3-phosphate [periplasm]
   Genes: WP_018988360.1 or WP_018988444.1

81. Phosphatidate transport via ABC system (n-C16:0, periplasm) (PA160abcpp)
   ATP [cytosol] + H2O [cytosol] + 1,2-dihexadecanoyl-sn-glycerol 3-phosphate [cytosol] -> ADP [cytosol] + H+ [cytosol] + Phosphate [cytosol] + 1,2-dihexadecanoyl-sn-glycerol 3-phosphate [periplasm]
   Genes: WP_018988360.1 or WP_018988444.1

82. Phosphatidate transport via ABC system (n-C16:1, periplasm) (PA161abcpp)
   ATP [cytosol] + H2O [cytosol] + 1,2-dihexadec-9-enoyl-sn-glycerol 3-phosphate [cytosol] -> ADP [cytosol] + H+ [cytosol] + Phosphate [cytosol] + 1,2-dihexadec-9-enoyl-sn-glycerol 3-phosphate [periplasm]
   Genes: WP_018988360.1 or WP_018988444.1

83. Phosphatidate transport via ABC system (n-C18:0, periplasm) (PA180abcpp)
   ATP [cytosol] + H2O [cytosol] + 1,2-dioctadecanoyl-sn-glycerol 3-phosphate [cytosol] -> ADP [cytosol] + H+ [cytosol] + Phosphate [cytosol] + 1,2-dioctadecanoyl-sn-glycerol 3-phosphate [periplasm]
   Genes: WP_018988360.1 or WP_018988444.1